# Cell wall organisation > pectin > modification and degradation > pectin acetylesterase

Organism: Ananas comosus
Source: MapMan bin assignment (PLAZA 5.0)

Genes assigned to this bin (7):
Aco000703, Aco010941, Aco011752, Aco017238, Aco027572, Aco027754, LOC109724153

Identifier: 21.3.5.4
Parent bin: Cell wall organisation > pectin > modification and degradation
